Siroheme biosynthesis in Conexibacter arvalis

Class: Porphyrin-containing compound metabolism. Proteins placed by automatic annotation (unreviewed entries).

Sub-pathway: sirohydrochlorin from precorrin-2
Step 1 of 1: precorrin-2 dehydrogenase (EC 1.3.1.76). Genes: BDZ31_000704 (A0A840IA53)
  precorrin-2 + NAD(+) = sirohydrochlorin + NADH + 2 H(+) [RHEA:15613]
